Pathway: Cysteine and methionine metabolism - Entamoeba dispar
KEGG pathway edi00270
Organism: Entamoeba dispar (Eukaryotes > Protists > Amoebozoa > Entamoeba)
Projected from a reference pathway through KEGG orthologs, so not all of it need apply to this organism.
Class: Metabolism > Amino acid metabolism

Cysteine and methionine are sulfur-containing amino acids. Cysteine is synthesized from serine through different pathways in different organism groups. In bacteria and plants, cysteine is converted from serine (via acetylserine) by transfer of hydrogen sulfide. In animals, methionine-derived homocysteine is used as sulfur source and its condensation product with serine (cystathionine) is converted to cysteine. Cysteine is metabolized to pyruvate in multiple routes. Methionine is an essential amino acid, which animals cannot synthesize. In bacteria and plants, methionine is synthesized from aspartate. S-Adenosylmethionine (SAM), synthesized from methionine and ATP, is a methyl group donor in many important transfer reactions including DNA methylation for regulation of gene expression. SAM may also be used to regenerate methionine in the methionine salvage pathway.

Cysteine biosynthesis, serine => cysteine (module M00021, complete in this genome)
Step 1: L-Serine <=> O-Acetyl-L-serine. L-Serine + Acetyl-CoA <=> O-Acetyl-L-serine + CoA (R00586, EC 2.3.1.30). Catalysed by serine O-acetyltransferase: EDI_200910, EDI_237970.
Step 2: O-Acetyl-L-serine + Hydrogen sulfide => L-Cysteine. O-Acetyl-L-serine + Hydrogen sulfide <=> L-Cysteine + Acetate (R00897, EC 2.5.1.47). Catalysed by cysteine synthase: EDI_033260, EDI_052090, EDI_342060.

Methionine degradation (module M00035, partly present)
Step 1: L-Methionine => S-Adenosyl-L-methionine. Orthophosphate + Diphosphate + S-Adenosyl-L-methionine <=> ATP + L-Methionine + H2O (R00177, EC 2.5.1.6). Catalysed by S-adenosylmethionine synthetase: EDI_134010.
Step 2: S-Adenosyl-L-methionine => S-Adenosyl-L-homocysteine. Reaction R04858. No gene is listed for this step.
Step 3: S-Adenosyl-L-homocysteine => L-Homocysteine. S-Adenosyl-L-homocysteine + H2O <=> Adenosine + L-Homocysteine (R00192, EC 3.13.2.1). Catalysed by adenosylhomocysteinase: EDI_285660.
Step 4: L-Serine + L-Homocysteine => L-Cystathionine. Reaction R01290. No gene is listed for this step.

Further reactions
5'-Methylthioadenosine => 5-Methylthio-D-ribose. 5'-Methylthioadenosine + H2O <=> Adenine + 5-Methylthio-D-ribose (R01401, EC 3.2.2.9). Catalysed by adenosylhomocysteine nucleosidase: EDI_026510.
S-Adenosyl-L-homocysteine => S-Ribosyl-L-homocysteine. S-Adenosyl-L-homocysteine + H2O <=> S-Ribosyl-L-homocysteine + Adenine (R00194, EC 3.2.2.9). Catalysed by adenosylhomocysteine nucleosidase: EDI_026510.
2-Oxobutanoate <=> (S)-2-Aminobutanoate. (S)-2-Aminobutanoate + 2-Oxoglutarate <=> 2-Oxobutanoate + L-Glutamate (R10991, EC 2.6.1.42). Catalysed by branched-chain amino acid aminotransferase: EDI_168430.
3-Sulfino-L-alanine => 3-Sulfinylpyruvate. 3-Sulfino-L-alanine + 2-Oxoglutarate <=> 3-Sulfinylpyruvate + L-Glutamate (R02619, EC 2.6.1.1). Catalysed by aspartate aminotransferase: EDI_198870.
L-Cysteine <=> Mercaptopyruvate. L-Cysteine + 2-Oxoglutarate <=> Mercaptopyruvate + Glutamate (R00896, EC 2.6.1.1). Catalysed by aspartate aminotransferase: EDI_198870.
L-Cysteate <=> 3-Sulfopyruvate. L-Cysteate + 2-Oxoglutarate <=> 3-Sulfopyruvate + L-Glutamate (R02433, EC 2.6.1.1). Catalysed by aspartate aminotransferase: EDI_198870.
O-Phospho-L-serine <=> 3-Phosphonooxypyruvate. O-Phospho-L-serine + 2-Oxoglutarate <=> 3-Phosphonooxypyruvate + L-Glutamate (R04173, EC 2.6.1.52). Catalysed by phosphoserine aminotransferase: EDI_151280, EDI_201050.
3-Phosphonooxypyruvate <=> 3-Phospho-D-glycerate. 3-Phospho-D-glycerate + NAD+ <=> 3-Phosphonooxypyruvate + NADH + H+ (R01513, EC 1.1.1.95). Catalysed by D-3-phosphoglycerate dehydrogenase / 2-oxoglutarate reductase: EDI_314570.
O-Phospho-L-serine => L-Cysteine. O-Phospho-L-serine + Hydrogen sulfide <=> L-Cysteine + Orthophosphate (R07274, EC 2.5.1.47). Catalysed by cysteine synthase: EDI_033260, EDI_052090, EDI_342060.
(2R)-3-Sulfolactate <=> 3-Sulfopyruvate. (2R)-3-Sulfolactate + NAD+ <=> 3-Sulfopyruvate + NADH + H+ (R07136, EC 1.1.1.37). Catalysed by malate dehydrogenase: EDI_082420, EDI_092900, EDI_105720.

Compounds on the reference map, across all species
S-Adenosyl-L-methionine; S-Adenosyl-L-homocysteine; Pyruvate; L-Alanine; L-Aspartate; Glutathione; Sulfate; L-Serine; L-Methionine; Sulfite; L-Cysteine; 2-Oxobutanoate; L-Homocysteine; 5'-Methylthioadenosine; 3-Phospho-D-glycerate; L-Homoserine; Hydrogen sulfide; Methanethiol; L-Aspartate 4-semialdehyde; L-Cystine; L-Cysteate; 3-Sulfino-L-alanine; D-Cysteine; Mercaptopyruvate; O-Acetyl-L-serine; O-Phospho-L-serine; O-Acetyl-L-homoserine; O-Phospho-L-homoserine; O-Succinyl-L-homoserine; S-Adenosylmethioninamine; 4-Methylthio-2-oxobutanoic acid; 1-Aminocyclopropane-1-carboxylate; L-Homocystine; Thiocysteine; Dehydroalanine; L-Cystathionine; (S)-2-Aminobutanoate; L-Methionine S-oxide; 4-Phospho-L-aspartate; 5-Methylthio-D-ribose; N-Formylmethionine; 3-Phosphonooxypyruvate; S-Inosyl-L-homocysteine; S-Ribosyl-L-homocysteine; S-Methyl-5-thio-D-ribose 1-phosphate; S-Methyl-5-thio-D-ribulose 1-phosphate; Nicotianamine; Aminoacyl-L-methionine; S-Glutathionyl-L-cysteine; 3-Sulfinylpyruvate; 3-Sulfopyruvate; 3-Mercaptolactate; S-Sulfo-L-cysteine; Ethylene; 3-(Methylthio)propanoate; Sulfur dioxide; 1-Deoxy-D-xylulose 5-phosphate; HSO3-; (S)-3-Sulfolactate; (2R)-3-Sulfolactate; 1,2-Dihydroxy-5-(methylthio)pent-1-en-3-one; 2,3-Diketo-5-methylthiopentyl-1-phosphate; 2-Hydroxy-3-keto-5-methylthiopentenyl-1-phosphate; N-Acyl-L-homoserine lactone; 5'-S-Methyl-5'-thioinosine; gamma-L-Glutamyl-L-2-aminobutyrate; Ophthalmate; S-Methyl-1-thio-D-xylulose 5-phosphate

Modules complete in this genome
Cysteine biosynthesis, serine => cysteine (M00021)

Related pathways
Glycolysis / Gluconeogenesis; Alanine, aspartate and glutamate metabolism; Glycine, serine and threonine metabolism; Valine, leucine and isoleucine biosynthesis; Taurine and hypotaurine metabolism; Glutathione metabolism; Pyruvate metabolism; Pantothenate and CoA biosynthesis; Terpenoid backbone biosynthesis; Sulfur metabolism
